188915.3 (emmamglass/ProbioticsAndWomensHealth): Fatty acid biosynthesis
Organism: Mycobacterium engbaekii
43 reactions and 88 genes.
The model file names no subsystems; reactions are grouped by the subsystem or pathway that their identifiers have in BiGG, VMH, KEGG or MetaCyc, so a group may be only a fragment of its pathway.
The model names genes by KEGG entries, such as gph:GEMMAAP_10890. These are probably homologs, not this organism's own genes.

1. (3R)-3-Hydroxypalmitoyl-[acyl-carrier-protein]:NADP+ oxidoreductase (rxn31257_c), EC 1.1.1.100, 2.3.1.85, 2.3.1.86
   NADP + R-3-hydroxypalmitoyl-acyl-carrierprotein- + 2 H+ <-> NADPH + 3-oxohexadecanoyl-acp  (cytosol)
   Genes: gph:GEMMAAP_10890 or mkn:MKAN_15770 or mthn:4412656_03540 or mkr:MKOR_21940 or sma:SAVERM_7259 or sclf:BB341_01470 or mjd:JDM601_3393 or mhas:MHAS_03642 or mit:OCO_28640 or mhib:MHIB_32920 or cthm:CFE_0983 or mhib:MHIB_13650 or arq:BWQ92_16140 or kyr:CVV65_03415 or brw:GOP56_10450 or nhl:Nhal_3411 or lpq:AF91_03450 or mdi:METDI0165 or amd:AMED_4941 or mhib:MHIB_29980 or dwd:DSCW_59060 or tsa:AciPR4_0689 or rrz:CS378_14535 or ndk:I601_3219 or cmi:CMM_1115 or rer:RER_51740 or erz:ER308_18280 or mter:4434518_03717 or bsd:BLASA_4409 or reh:H16_B0361 or mter:4434518_04178 or mhib:MHIB_08370 or mav:MAV_2709 or mhib:MHIB_27120 or ccn:H924_04030 or dwd:DSCW_59070 or rhod:AOT96_05900

2. 3-oxoacyl-[acyl-carrier-protein] synthase (rxn31276_c), EC 2.3.1.179, 2.3.1.180, 2.3.1.41
   Myristoyl-ACP + Malonyl-acyl-carrierprotein- <-> CO2 + 3-oxohexadecanoyl-acp + ACP  (cytosol)
   Genes: msm:MSMEG_1204 or mtj:J112_20430 or src:M271_39565 or pagh:NIES204_44220 or mhib:MHIB_08370 or toq:HCG51_04705 or ccn:H924_04030

3. 3-oxo-hexanoyl-[acyl-carrier protein] synthase (rxn38482_c), EC 2.3.1.179, 2.3.1.180, 2.3.1.41
   Butyryl-ACP + Malonyl-acyl-carrierprotein- <-> CO2 + ACP + 3-Oxohexanoyl-[acp]  (cytosol)
   Genes: msm:MSMEG_1204 or mtj:J112_20430 or src:M271_39565 or pagh:NIES204_44220 or mhib:MHIB_08370 or toq:HCG51_04705 or ccn:H924_04030

4. 3-Hydroxyhexanoyl-[Acyl-Carrier Protein] Reductase (rxn38484_c), EC 1.1.1.100, 2.3.1.85, 2.3.1.86
   D-3-Hydroxyhexanoyl-[acp] + NADP <-> 3-Oxohexanoyl-[acp] + NADPH  (cytosol)
   Genes: gph:GEMMAAP_10890 or mkn:MKAN_15770 or mthn:4412656_03540 or mkr:MKOR_21940 or sma:SAVERM_7259 or sclf:BB341_01470 or mjd:JDM601_3393 or mhas:MHAS_03642 or mit:OCO_28640 or mhib:MHIB_32920 or cthm:CFE_0983 or mhib:MHIB_13650 or arq:BWQ92_16140 or kyr:CVV65_03415 or brw:GOP56_10450 or nhl:Nhal_3411 or lpq:AF91_03450 or mdi:METDI0165 or amd:AMED_4941 or mhib:MHIB_29980 or dwd:DSCW_59060 or tsa:AciPR4_0689 or rrz:CS378_14535 or ndk:I601_3219 or cmi:CMM_1115 or rer:RER_51740 or erz:ER308_18280 or mter:4434518_03717 or bsd:BLASA_4409 or reh:H16_B0361 or mter:4434518_04178 or mhib:MHIB_08370 or mav:MAV_2709 or mhib:MHIB_27120 or ccn:H924_04030 or dwd:DSCW_59070 or rhod:AOT96_05900

5. 3-oxo-decanoyl-[acyl-carrier protein] synthase (rxn38486_c), EC 2.3.1.179, 2.3.1.180, 2.3.1.41
   Octanoyl-ACP + Malonyl-acyl-carrierprotein- <-> CO2 + 3-oxodecanoyl-acp + ACP  (cytosol)
   Genes: msm:MSMEG_1204 or mtj:J112_20430 or src:M271_39565 or pagh:NIES204_44220 or mhib:MHIB_08370 or toq:HCG51_04705 or ccn:H924_04030

6. (3R)-3-Hydroxydecanoyl-[acyl-carrier-protein]:NADP+ oxidoreductase (rxn31255_c), EC 1.1.1.100, 2.3.1.85, 2.3.1.86
   (R)-3-Hydroxydecanoyl-[acyl-carrier protein] + NADP <-> 3-oxodecanoyl-acp + NADPH + H+  (cytosol)
   Genes: gph:GEMMAAP_10890 or mkn:MKAN_15770 or mthn:4412656_03540 or mkr:MKOR_21940 or sma:SAVERM_7259 or sclf:BB341_01470 or mjd:JDM601_3393 or mhas:MHAS_03642 or mit:OCO_28640 or mhib:MHIB_32920 or cthm:CFE_0983 or mhib:MHIB_13650 or arq:BWQ92_16140 or kyr:CVV65_03415 or brw:GOP56_10450 or nhl:Nhal_3411 or lpq:AF91_03450 or mdi:METDI0165 or amd:AMED_4941 or mhib:MHIB_29980 or dwd:DSCW_59060 or tsa:AciPR4_0689 or rrz:CS378_14535 or ndk:I601_3219 or cmi:CMM_1115 or rer:RER_51740 or erz:ER308_18280 or mter:4434518_03717 or bsd:BLASA_4409 or reh:H16_B0361 or mter:4434518_04178 or mhib:MHIB_08370 or mav:MAV_2709 or mhib:MHIB_27120 or ccn:H924_04030 or dwd:DSCW_59070 or rhod:AOT96_05900

7. Beta-Ketoacyl-Acp Synthetase (rxn38490_c), EC 2.3.1.179, 2.3.1.180, 2.3.1.41
   Dodecanoyl-ACP + Malonyl-acyl-carrierprotein- <-> CO2 + 3-oxotetradecanoyl-acp + ACP  (cytosol)
   Genes: msm:MSMEG_1204 or mtj:J112_20430 or src:M271_39565 or pagh:NIES204_44220 or mhib:MHIB_08370 or toq:HCG51_04705 or ccn:H924_04030

8. 3-Oxo-Meristoyl-[Acyl-Carrier Protein] Reductase (rxn38492_c), EC 1.1.1.100, 2.3.1.85, 2.3.1.86
   HMA + NADP <-> 3-oxotetradecanoyl-acp + NADPH  (cytosol)
   Genes: gph:GEMMAAP_10890 or mkn:MKAN_15770 or mthn:4412656_03540 or mkr:MKOR_21940 or sma:SAVERM_7259 or sclf:BB341_01470 or mjd:JDM601_3393 or mhas:MHAS_03642 or mit:OCO_28640 or mhib:MHIB_32920 or cthm:CFE_0983 or mhib:MHIB_13650 or arq:BWQ92_16140 or kyr:CVV65_03415 or brw:GOP56_10450 or nhl:Nhal_3411 or lpq:AF91_03450 or mdi:METDI0165 or amd:AMED_4941 or mhib:MHIB_29980 or dwd:DSCW_59060 or tsa:AciPR4_0689 or rrz:CS378_14535 or ndk:I601_3219 or cmi:CMM_1115 or rer:RER_51740 or erz:ER308_18280 or mter:4434518_03717 or bsd:BLASA_4409 or reh:H16_B0361 or mter:4434518_04178 or mhib:MHIB_08370 or mav:MAV_2709 or mhib:MHIB_27120 or ccn:H924_04030 or dwd:DSCW_59070 or rhod:AOT96_05900

9. 3-oxo-octanoyl-[acyl-carrier protein] synthase (rxn38485_c), EC 2.3.1.179, 2.3.1.180, 2.3.1.41
   Hexanoyl-ACP + H+ + Malonyl-acyl-carrierprotein- <-> CO2 + 3-oxooctanoyl-acp + ACP  (cytosol)
   Genes: msm:MSMEG_1204 or mtj:J112_20430 or src:M271_39565 or pagh:NIES204_44220 or mhib:MHIB_08370 or toq:HCG51_04705 or ccn:H924_04030

10. (3R)-3-Hydroxyoctanoyl-[acyl-carrier-protein]:NADP+ oxidoreductase (rxn31256_c), EC 1.1.1.100, 2.3.1.85, 2.3.1.86
   (R)-3-Hydroxyoctanoyl-[acyl-carrier protein] + NADP <-> 3-oxooctanoyl-acp + NADPH + H+  (cytosol)
   Genes: gph:GEMMAAP_10890 or mkn:MKAN_15770 or mthn:4412656_03540 or mkr:MKOR_21940 or sma:SAVERM_7259 or sclf:BB341_01470 or mjd:JDM601_3393 or mhas:MHAS_03642 or mit:OCO_28640 or mhib:MHIB_32920 or cthm:CFE_0983 or mhib:MHIB_13650 or arq:BWQ92_16140 or kyr:CVV65_03415 or brw:GOP56_10450 or nhl:Nhal_3411 or lpq:AF91_03450 or mdi:METDI0165 or amd:AMED_4941 or mhib:MHIB_29980 or dwd:DSCW_59060 or tsa:AciPR4_0689 or rrz:CS378_14535 or ndk:I601_3219 or cmi:CMM_1115 or rer:RER_51740 or erz:ER308_18280 or mter:4434518_03717 or bsd:BLASA_4409 or reh:H16_B0361 or mter:4434518_04178 or mhib:MHIB_08370 or mav:MAV_2709 or mhib:MHIB_27120 or ccn:H924_04030 or dwd:DSCW_59070 or rhod:AOT96_05900

11. Acetoacetyl-[Acyl-Carrier Protein] Synthase (rxn37965_c), EC 2.3.1.179, 2.3.1.180, 2.3.1.41
   Acetyl-ACP + Malonyl-acyl-carrierprotein- <-> CO2 + Acetoacetyl-ACP + ACP  (cytosol)
   Genes: msm:MSMEG_1204 or mtj:J112_20430 or src:M271_39565 or pagh:NIES204_44220 or mhib:MHIB_08370 or toq:HCG51_04705 or ccn:H924_04030

12. (3R)-3-Hydroxybutanoyl-[acyl-carrier protein]:NADP+ oxidoreductase (rxn31254_c), EC 1.1.1.100, 2.3.1.85, 2.3.1.86
   (R)-3-Hydroxybutanoyl-[acyl-carrier protein] + NADP <-> Acetoacetyl-ACP + NADPH  (cytosol)
   Genes: gph:GEMMAAP_10890 or mkn:MKAN_15770 or mthn:4412656_03540 or mkr:MKOR_21940 or sma:SAVERM_7259 or sclf:BB341_01470 or mjd:JDM601_3393 or mhas:MHAS_03642 or mit:OCO_28640 or mhib:MHIB_32920 or cthm:CFE_0983 or mhib:MHIB_13650 or arq:BWQ92_16140 or kyr:CVV65_03415 or brw:GOP56_10450 or nhl:Nhal_3411 or lpq:AF91_03450 or mdi:METDI0165 or amd:AMED_4941 or mhib:MHIB_29980 or dwd:DSCW_59060 or tsa:AciPR4_0689 or rrz:CS378_14535 or ndk:I601_3219 or cmi:CMM_1115 or rer:RER_51740 or erz:ER308_18280 or mter:4434518_03717 or bsd:BLASA_4409 or reh:H16_B0361 or mter:4434518_04178 or mhib:MHIB_08370 or mav:MAV_2709 or mhib:MHIB_27120 or ccn:H924_04030 or dwd:DSCW_59070 or rhod:AOT96_05900

13. 3-oxo-dodecanoyl-[acyl-carrier protein] synthase (rxn38487_c), EC 2.3.1.179, 2.3.1.180, 2.3.1.41
   Decanoyl-ACP + Malonyl-acyl-carrierprotein- <-> CO2 + 3-oxododecanoyl-acp + ACP  (cytosol)
   Genes: msm:MSMEG_1204 or mtj:J112_20430 or src:M271_39565 or pagh:NIES204_44220 or mhib:MHIB_08370 or toq:HCG51_04705 or ccn:H924_04030

14. 3-Oxo-Dodecanoyl-[Acyl-Carrier Protein] Reductase (rxn38489_c), EC 1.1.1.100, 2.3.1.85, 2.3.1.86
   D-3-Hydroxydodecanoyl-[acp] + NADP <-> 3-oxododecanoyl-acp + NADPH  (cytosol)
   Genes: gph:GEMMAAP_10890 or mkn:MKAN_15770 or mthn:4412656_03540 or mkr:MKOR_21940 or sma:SAVERM_7259 or sclf:BB341_01470 or mjd:JDM601_3393 or mhas:MHAS_03642 or mit:OCO_28640 or mhib:MHIB_32920 or cthm:CFE_0983 or mhib:MHIB_13650 or arq:BWQ92_16140 or kyr:CVV65_03415 or brw:GOP56_10450 or nhl:Nhal_3411 or lpq:AF91_03450 or mdi:METDI0165 or amd:AMED_4941 or mhib:MHIB_29980 or dwd:DSCW_59060 or tsa:AciPR4_0689 or rrz:CS378_14535 or ndk:I601_3219 or cmi:CMM_1115 or rer:RER_51740 or erz:ER308_18280 or mter:4434518_03717 or bsd:BLASA_4409 or reh:H16_B0361 or mter:4434518_04178 or mhib:MHIB_08370 or mav:MAV_2709 or mhib:MHIB_27120 or ccn:H924_04030 or dwd:DSCW_59070 or rhod:AOT96_05900

15. 3-Oxoacyl-[Acyl-Carrier-Protein] Synthase Homolog (rxn30096_c), EC 2.3.1.-, 2.3.1.179, 2.3.1.41
   hexadecanoyl-acp + H+ + Malonyl-acyl-carrierprotein- <-> 3-Oxostearoyl-[acp] + CO2 + ACP  (cytosol)
   Genes: msm:MSMEG_1204 or mtj:J112_20430 or src:M271_39565 or pagh:NIES204_44220 or mhib:MHIB_08370 or toq:HCG51_04705 or ccn:H924_04030

16. Fatty-Acyl-Acp Hydrolase (N-C8:0) (rxn34727_c), EC 3.1.2.-, 3.1.2.14
   H2O + Octanoyl-ACP <-> octanoate + H+ + ACP  (cytosol)
   Genes: taz:TREAZ_2032 or shew:CKQ84_08430

17. Fatty-Acyl-Acp Hydrolase (N-C10:0) (rxn34719_c), EC 3.1.2.-, 3.1.2.14
   H2O + Decanoyl-ACP <-> Decanoate + H+ + ACP  (cytosol)
   Genes: taz:TREAZ_2032 or shew:CKQ84_08430

18. 3.1.2.21-RXN (rxn37968_c), EC 3.1.2.14
   H2O + Dodecanoyl-ACP <-> ddca + H+ + ACP  (cytosol)
   Genes: taz:TREAZ_2032 or shew:CKQ84_08430

19. FabD (rxn30156_c), EC 2.3.1.39, 2.3.1.85, 2.3.1.86
   H+ + Malonyl-CoA + ACP <-> CoA + Malonyl-acyl-carrierprotein-  (cytosol)
   Genes: mhib:MHIB_10860 or mhib:MHIB_08370 or ccn:H924_04030

20. 3-oxoacyl-[acyl-carrier-protein] synthase III, beta-ketoacyl-ACP synthase III / 3-ketoacyl-acyl carrier protein synthase III (KAS III) (rxn31225_c), EC 2.3.1.179, 2.3.1.180, 2.3.1.38
   Acetyl-CoA + ACP <-> CoA + Acetyl-ACP  (cytosol)
   Genes: mhib:MHIB_08370 or ccn:H924_04030

21. Acyl-Coenzyme A Ligase (rxn37337_c), EC 6.2.1.3
   Palmitate + ATP + CoA -> PPi + AMP + H+ + Palmitoyl-CoA  (cytosol)
   Genes: mshg:MSG_00071 or bju:BJ6T_14700 or aoi:AORI_6599 or atm:ANT_28660 or mmi:MMAR_1948 or pset:THL1_3625 or mhib:MHIB_33290 or mhib:MHIB_01040 or roa:Pd630_LPD00108 or sesp:BN6_39980 or mhib:MHIB_27080 or celh:GXP71_02775 or sve:SVEN_0876 or asoc:CB4_02826 or bxe:Bxe_C0867 or kal:KALB_7823 or mpa:MAP_3601 or rpf:Rpic12D_0116 or mshg:MSG_00411 or mhib:MHIB_00860 or bur:Bcep18194_C6739 or bfz:BAU07_12970 or mhib:MHIB_11610 or ppuu:PputUW4_02073 or dor:Desor_2963 or bli:BL01325 or scx:AS200_41880 or fre:Franean1_2941 or ati:AL072_21300 or mhib:MHIB_29140 or mhas:MHAS_00811 or kyr:CVV65_02655 or mgi:Mflv_0027

22. ACCOACr (rxn38011_c), EC 6.4.1.2
   ATP + Acetyl-CoA + H2CO3 -> Malonyl-CoA + ADP + Phosphate + H+  (cytosol)
   Genes: mhib:MHIB_24850 or mhib:MHIB_08600 or arf:AR1Y2_3239 or mhib:MHIB_10820 or esj:SJ05684_b54500 or mhib:MHIB_23580 or rbm:TEF_07015

23. Fatty-Acid Synthase (rxn31323_c), EC 2.3.1.85, 2.3.1.86, 4.2.1.58
   (R)-3-Hydroxyoctanoyl-[acyl-carrier protein] <-> (2E)-Octenoyl-[acp] + H2O  (cytosol)
   Genes: ote:Oter_4016 or mhib:MHIB_08370 or ccn:H924_04030

24. Enoyl-[Acyl-Carrier-Protein] Reductase (Nadph) (N-C8:0) (rxn34718_c), EC 1.3.1.10, 1.3.1.39, 2.3.1.85
   NADPH + H+ + (2E)-Octenoyl-[acp] <-> NADP + Octanoyl-ACP  (cytosol)
   Genes: aab:A4R43_12615

25. Trans Oct-2-Enoyl-[Acp] Reductase (rxn25746_c), EC 1.3.1.9, 2.3.1.86
   NAD + Octanoyl-ACP <-> NADH + H+ + (2E)-Octenoyl-[acp]  (cytosol)
   Genes: aab:A4R43_12615 or mhib:MHIB_14970 or mhib:MHIB_08370 or ccn:H924_04030

26. Fatty-Acid Synthase (rxn31322_c), EC 2.3.1.85, 2.3.1.86, 4.2.1.58
   D-3-Hydroxyhexanoyl-[acp] <-> (2E)-Hexenoyl-[acp] + H2O  (cytosol)
   Genes: ote:Oter_4016 or mhib:MHIB_08370 or ccn:H924_04030

27. Enoyl-[Acyl-Carrier-Protein] Reductase (Nadph) (N-C6:0) (rxn34717_c), EC 1.3.1.10, 1.3.1.39, 2.3.1.85
   NADPH + H+ + (2E)-Hexenoyl-[acp] <-> NADP + Hexanoyl-ACP  (cytosol)
   Genes: aab:A4R43_12615

28. Trans Hex-2-Enoyl-[Acp]-Reductase (rxn25745_c), EC 1.3.1.9, 2.3.1.86
   NAD + Hexanoyl-ACP <-> NADH + H+ + (2E)-Hexenoyl-[acp]  (cytosol)
   Genes: aab:A4R43_12615 or mhib:MHIB_14970 or mhib:MHIB_08370 or ccn:H924_04030

29. Fatty-Acid Synthase (rxn31324_c), EC 2.3.1.85, 2.3.1.86, 4.2.1.58
   (R)-3-Hydroxydecanoyl-[acyl-carrier protein] <-> (2E)-Decenoyl-[acp] + H2O + H+  (cytosol)
   Genes: ote:Oter_4016 or mhib:MHIB_08370 or ccn:H924_04030

30. 2enoyl-acp reductase (c10:0) (rxn31272_c), EC 1.3.1.9, 2.3.1.86
   NAD + Decanoyl-ACP <-> NADH + 2 H+ + (2E)-Decenoyl-[acp]  (cytosol)
   Genes: aab:A4R43_12615 or mhib:MHIB_14970 or mhib:MHIB_08370 or ccn:H924_04030

31. Enoyl-[Acyl-Carrier-Protein] Reductase (Nadph) (N-C10:0) (rxn34709_c), EC 1.3.1.10, 2.3.1.85
   NADPH + 2 H+ + (2E)-Decenoyl-[acp] <-> NADP + Decanoyl-ACP  (cytosol)
   Genes: aab:A4R43_12615

32. Crotonoyl-[Acyl-Carrier-Protein] Hydratase (rxn31321_c), EC 4.2.1.58
   (R)-3-Hydroxybutanoyl-[acyl-carrier protein] <-> But-2-enoyl-[acyl-carrier protein] + H2O  (cytosol)
   Genes: ote:Oter_4016 or mhib:MHIB_08370 or ccn:H924_04030

33. 2enoyl-acp reductase (c4:0) (rxn31253_c), EC 1.3.1.9, 2.3.1.86
   NAD + Butyryl-ACP <-> NADH + 2 H+ + But-2-enoyl-[acyl-carrier protein]  (cytosol)
   Genes: aab:A4R43_12615 or mhib:MHIB_14970 or mhib:MHIB_08370 or ccn:H924_04030

34. Enoyl-[Acyl-Carrier-Protein] Reductase (Nadph) (N-C4:0) (rxn34716_c), EC 1.3.1.10
   NADPH + 2 H+ + But-2-enoyl-[acyl-carrier protein] <-> NADP + Butyryl-ACP  (cytosol)
   Genes: aab:A4R43_12615

35. Fatty-Acid Synthase (rxn31325_c), EC 2.3.1.85, 2.3.1.86, 4.2.1.58
   D-3-Hydroxydodecanoyl-[acp] <-> (2E)-Dodecenoyl-[acp] + H2O  (cytosol)
   Genes: ote:Oter_4016 or mhib:MHIB_08370 or ccn:H924_04030

36. Trans Dodec-2-Enoyl-[Acp] Reductase (rxn25749_c), EC 1.3.1.9, 2.3.1.86
   NAD + Dodecanoyl-ACP <-> NADH + 2 H+ + (2E)-Dodecenoyl-[acp]  (cytosol)
   Genes: aab:A4R43_12615 or mhib:MHIB_14970 or mhib:MHIB_08370 or ccn:H924_04030

37. Enoyl-[Acyl-Carrier-Protein] Reductase (Nadph) (N-C12:0) (rxn34710_c), EC 1.3.1.10, 1.3.1.39, 2.3.1.85
   NADPH + 2 H+ + (2E)-Dodecenoyl-[acp] <-> NADP + Dodecanoyl-ACP  (cytosol)
   Genes: aab:A4R43_12615

38. Fatty-Acid Synthase (rxn31326_c), EC 2.3.1.85, 2.3.1.86, 4.2.1.59
   HMA <-> (2E)-Tetradecenoyl-[acp] + H2O  (cytosol)
   Genes: ote:Oter_4016 or mhib:MHIB_08370 or ccn:H924_04030

39. C-acyltransferase(decarboxylating, oxoacyl- and enoyl-reducing) (rxn31275_c), EC 1.3.1.9, 2.3.1.86
   NAD + Myristoyl-ACP <-> NADH + 2 H+ + (2E)-Tetradecenoyl-[acp]  (cytosol)
   Genes: aab:A4R43_12615 or mhib:MHIB_14970 or mhib:MHIB_08370 or ccn:H924_04030

40. C-acyltransferase(decarboxylating, oxoacyl- and enoyl-reducing and (rxn30116_c), EC 1.3.1.10, 2.3.1.85
   NADP + Myristoyl-ACP <-> NADPH + 2 H+ + (2E)-Tetradecenoyl-[acp]  (cytosol)
   Genes: aab:A4R43_12615

41. Fatty-Acid Synthase (rxn31327_c), EC 2.3.1.85, 2.3.1.86, 4.2.1.61
   2 H+ + R-3-hydroxypalmitoyl-acyl-carrierprotein- <-> (2E)-Hexadecenoyl-[acp] + H2O  (cytosol)
   Genes: ote:Oter_4016 or mhib:MHIB_08370 or ccn:H924_04030

42. Hexadecanoyl-[Acyl-Carrier Protein:Malonyl-Coa (rxn31887_c), EC 1.3.1.10, 2.3.1.85
   NADPH + H+ + (2E)-Hexadecenoyl-[acp] <-> NADP + hexadecanoyl-acp  (cytosol)
   Genes: aab:A4R43_12615

43. 2enoyl-acp reductase (c16:0) (rxn31277_c), EC 1.3.1.9, 2.3.1.86
   NAD + hexadecanoyl-acp <-> NADH + H+ + (2E)-Hexadecenoyl-[acp]  (cytosol)
   Genes: aab:A4R43_12615 or mhib:MHIB_14970 or mhib:MHIB_08370 or ccn:H924_04030